phaeogem Fistulifera solaris: ethylene biosynthesis III (microbes)
Organism: Fistulifera solaris
5 reactions and 12 genes.

1. NADH:Fe2+ oxidoreductase (FERRIC-CHELATE-REDUCTASE-RXN)
   2 a siderophore-bound Fe(III) + NADH -> 2 a siderophore-bound Fe(II) + NAD+ + H+  (cytosol)
   Genes: (FisN_21Lh246 and FisN_21Hh246) or (FisN_1Hh268 and FisN_1Lh268)

2. Fenton reaction (RXN-12540)
   hydrogen peroxide + Fe2+ -> hydroxyl radical + OH- + Fe3+  (cytosol)

3. RXN-12539
   4-(methylsulfanyl)-2-oxobutanoate + hydroxyl radical -> ethene + methanethiol + 2 CO2  (cytosol)

4. RXN-12541
   2 dioxygen + 2 Fe2+ -> 2 superoxide + 2 Fe3+  (cytosol)

5. superoxide dismutase, Fe-Mn family (SUPEROX-DISMUT-RXN)
   2 superoxide + 2 H+ -> hydrogen peroxide + dioxygen  (cytosol)
   Genes: (FisN_27Lh052 and FisN_27Hh052) or (FisN_4Hh556 and FisN_4Lh556) or (FisN_20Lh083 and FisN_20Hh083) or (FisN_29Lh086 and FisN_29Hh086)

Genes: FisN_21Lh246, FisN_21Hh246, FisN_1Hh268, FisN_1Lh268, FisN_27Lh052, FisN_27Hh052, FisN_4Hh556, FisN_4Lh556, FisN_20Lh083, FisN_20Hh083, FisN_29Lh086, FisN_29Hh086